Organism: Ganoderma sinense ZZ0214-1. Proteins placed by automatic annotation (unreviewed entries).

Member: pyridoxal 5'-phosphate synthase (glutamine hydrolyzing) (EC 4.3.3.6). Genes: GSI_13625 (A0A2G8RQT7)
  aldehydo-D-ribose 5-phosphate + D-glyceraldehyde 3-phosphate + L-glutamine = pyridoxal 5'-phosphate + L-glutamate + phosphate + 3 H2O + H(+) [RHEA:31507]

Pathway: pyridoxal 5'-phosphate biosynthesis (cofactor biosynthesis) in Ganoderma sinense ZZ0214-1.
